MapMan bin: Lipid metabolism > fatty acid biosynthesis > mitochondrial fatty acid synthase (mtFAS) system > malonyl-CoA synthetase (mtMCS)
Species: Cenchrus purpureus
Database: MapMan bin assignment (PLAZA 5.0)
Identifier: 5.1.5.3
Parent bin: Lipid metabolism > fatty acid biosynthesis > mitochondrial fatty acid synthase (mtFAS) system

Genes assigned to this bin (2):
- GWHGAORA031517
- GWHGAORA044890
